A KEGG organism pathway
Organism: Gluconobacter albidus (Prokaryotes > Bacteria > Alphaproteobacteria > Gluconobacter)
Projected from a reference pathway through KEGG orthologs, so not all of it need apply to this organism.

Reaction sequence 1 (genes listed for only part of it)
(1) CO2 + D-Ribulose 1,5-bisphosphate => 3-Phospho-D-glycerate. Reaction R00024. No gene is listed for this step.
(2) 3-Phospho-D-glycerate => 3-Phospho-D-glyceroyl phosphate. ATP + 3-Phospho-D-glycerate <=> ADP + 3-Phospho-D-glyceroyl phosphate (R01512, EC 2.7.2.3). Catalysed by phosphoglycerate kinase: pgk (A0U94_09650).
(3) 3-Phospho-D-glyceroyl phosphate => D-Glyceraldehyde 3-phosphate. D-Glyceraldehyde 3-phosphate + Orthophosphate + NAD+ <=> 3-Phospho-D-glyceroyl phosphate + NADH + H+ (R01061, EC 1.2.1.12). Catalysed by glyceraldehyde 3-phosphate dehydrogenase (phosphorylating): gapA (A0U94_09655).
(4) D-Glyceraldehyde 3-phosphate <=> Glycerone phosphate (R01015, EC 5.3.1.1). Catalysed by triosephosphate isomerase (TIM): A0U94_06295.
(5) D-Glyceraldehyde 3-phosphate + Glycerone phosphate => D-Fructose 1,6-bisphosphate. D-Fructose 1,6-bisphosphate <=> Glycerone phosphate + D-Glyceraldehyde 3-phosphate (R01068, EC 4.1.2.13). Catalysed by fructose-bisphosphate aldolase, class I: A0U94_01870; fructose-bisphosphate aldolase, class II: A0U94_11395.
(6) D-Fructose 1,6-bisphosphate => D-Fructose 6-phosphate. D-Fructose 1,6-bisphosphate + H2O <=> D-Fructose 6-phosphate + Orthophosphate (R00762, EC 3.1.3.11). Catalysed by fructose-1,6-bisphosphatase II / sedoheptulose-1,7-bisphosphatase: glpX (A0U94_01740).
(7) D-Fructose 6-phosphate + D-Glyceraldehyde 3-phosphate <=> D-Erythrose 4-phosphate + D-Xylulose 5-phosphate (R01067, EC 2.2.1.1). Catalysed by transketolase: A0U94_02605.
(8) D-Erythrose 4-phosphate + Glycerone phosphate => Sedoheptulose 1,7-bisphosphate. Sedoheptulose 1,7-bisphosphate <=> Glycerone phosphate + D-Erythrose 4-phosphate (R01829, EC 4.1.2.13). Catalysed by fructose-bisphosphate aldolase, class I: A0U94_01870; fructose-bisphosphate aldolase, class II: A0U94_11395.
(9) From the product of step 7: D-Erythrose 4-phosphate + D-Fructose 6-phosphate => Sedoheptulose 7-phosphate + D-Glyceraldehyde 3-phosphate. Sedoheptulose 7-phosphate + D-Glyceraldehyde 3-phosphate <=> D-Erythrose 4-phosphate + D-Fructose 6-phosphate (R08575, EC 2.2.1.2). Catalysed by transaldolase / glucose-6-phosphate isomerase: A0U94_02610.
(10) From the product of step 8: Sedoheptulose 1,7-bisphosphate => Sedoheptulose 7-phosphate. Sedoheptulose 1,7-bisphosphate + H2O <=> Sedoheptulose 7-phosphate + Orthophosphate (R01845, EC 3.1.3.11, 3.1.3.37). Catalysed by fructose-1,6-bisphosphatase II / sedoheptulose-1,7-bisphosphatase: glpX.
(11) Sedoheptulose 7-phosphate + D-Glyceraldehyde 3-phosphate <=> D-Ribose 5-phosphate + D-Xylulose 5-phosphate (R01641, EC 2.2.1.1). Catalysed by transketolase: A0U94_02605.
(12) D-Ribose 5-phosphate <=> D-Ribulose 5-phosphate (R01056, EC 5.3.1.6). Catalysed by ribose 5-phosphate isomerase A: A0U94_02630.
(13) From the product of step 11: D-Xylulose 5-phosphate => D-Ribulose 5-phosphate. D-Ribulose 5-phosphate <=> D-Xylulose 5-phosphate (R01529, EC 5.1.3.1). Catalysed by ribulose-phosphate 3-epimerase: A0U94_10910.
(14) D-Ribulose 5-phosphate => D-Ribulose 1,5-bisphosphate. Reaction R01523. No gene is listed for this step.

Reaction sequence 2 (genes listed for only part of it)
(1) Phosphoenolpyruvate => Oxaloacetate. Orthophosphate + Oxaloacetate <=> H2O + Phosphoenolpyruvate + CO2 (R00345, EC 4.1.1.31). Catalysed by phosphoenolpyruvate carboxylase: A0U94_07515.
(2) Oxaloacetate => (S)-Malate. Reaction R00343. No gene is listed for this step.
(3) (S)-Malate <=> Pyruvate + CO2. (S)-Malate + NADP+ <=> Pyruvate + CO2 + NADPH + H+ (R00216, EC 1.1.1.40). Catalysed by malate dehydrogenase (oxaloacetate-decarboxylating)(NADP+): A0U94_15305.
(4) Pyruvate => Phosphoenolpyruvate. Reaction R00206. No gene is listed for this step.

Name of this pathway: Carbon fixation in photosynthetic organisms - Gluconobacter albidus
KEGG pathway gal00710
Class: Metabolism > Energy metabolism
